Gluconeogenesis in Pestalotiopsis fici W106-1

Class: Carbohydrate biosynthesis. Proteins placed by automatic annotation (unreviewed entries).

Member: triose-phosphate isomerase (EC 5.3.1.1). Genes: PFICI_12464 (W3WNM5), PFICI_02685 (W3XF43)
  D-glyceraldehyde 3-phosphate = dihydroxyacetone phosphate [RHEA:18585]
Member: phosphoenolpyruvate carboxykinase (ATP) (EC 4.1.1.49). Genes: PFICI_14311 (W3WKI6)
  oxaloacetate + ATP = phosphoenolpyruvate + ADP + CO2 [RHEA:18617]
Member: pyruvate carboxylase (EC 6.4.1.1). Genes: PFICI_01934 (W3XSA1)
  hydrogencarbonate + pyruvate + ATP = oxaloacetate + ADP + phosphate + H(+) [RHEA:20844]
